Malonyl-CoA biosynthesis in Noviherbaspirillum autotrophicum

Class: Lipid metabolism. Proteins placed by automatic annotation (unreviewed entries).

Sub-pathway: malonyl-CoA from acetyl-CoA
Step 1 of 1: biotin carboxylase (EC 6.3.4.14). Genes: TSA66_10060 (A0A0C1Y1Z5)
  N(6)-biotinyl-L-lysyl-[protein] + hydrogencarbonate + ATP = N(6)-carboxybiotinyl-L-lysyl-[protein] + ADP + phosphate + H(+) [RHEA:13501]
Step 1 of 1: acetyl-CoA carboxytransferase (EC 2.1.3.15). Genes: accD (TSA66_17980, A0A0C2BLY6), accA (TSA66_17515, A0A0C2BVY3)
  N(6)-carboxybiotinyl-L-lysyl-[protein] + acetyl-CoA = N(6)-biotinyl-L-lysyl-[protein] + malonyl-CoA [RHEA:54728]
